7,8-dihydroneopterin triphosphate biosynthesis in Desulfonatronospira thiodismutans ASO3-1

Class: Cofactor biosynthesis. Proteins placed by automatic annotation (unreviewed entries).

Sub-pathway: 7,8-dihydroneopterin triphosphate from GTP
Step 1 of 1: GTP cyclohydrolase I (EC 3.5.4.16). Genes: folE2 (Dthio_PD1809, D6SNX4)
  GTP + H2O = 7,8-dihydroneopterin 3'-triphosphate + formate + H(+) [RHEA:17473]
